One subsystem of EMBL GEMs Pasteurella multocida ATCC 43137, a genome-scale metabolic model of Pasteurella multocida ATCC 43137: 40 reactions and 30 genes.
The model file names no subsystems; reactions are grouped by the subsystem or pathway that their identifiers have in BiGG, VMH, KEGG or MetaCyc, so a group may be only a fragment of its pathway.

1. Acetaldehyde reversible transport
   Acetaldehyde [extracellular space] <-> Acetaldehyde [cytosol]
   Genes: none (spontaneous)

2. N-acetyl-D-mannosamine transport via PTS
   Phosphoenolpyruvate [cytosol] + N-Acetyl-D-mannosamine [extracellular space] -> N-Acetyl-D-mannosamine 6-phosphate [cytosol] + Pyruvate [cytosol]
   Genes: A6J57_RS08525 and A6J57_RS08520 and ptsI and WP_014326130.1 and WP_038641876.1

3. N-acetylneuraminate proton symport
   N-Acetylneuraminate [extracellular space] + H+ [extracellular space] -> N-Acetylneuraminate [cytosol] + H+ [cytosol]
   Genes: WP_005751616.1

4. L alanine reversible transport via proton symport
   L-Alanine [extracellular space] + H+ [extracellular space] <-> L-Alanine [cytosol] + H+ [cytosol]
   Genes: WP_016504225.1

5. Alanine-Sodium symporter
   L-Alanine [extracellular space] + Sodium [extracellular space] -> L-Alanine [cytosol] + Sodium [cytosol]
   Genes: WP_014326297.1

6. L-asparate transport via proton symport (3 H)
   L-Aspartate [extracellular space] + 3 H+ [extracellular space] -> L-Aspartate [cytosol] + 3 H+ [cytosol]
   Genes: WP_014326381.1

7. Choline transport via proton symport
   Choline [extracellular space] + H+ [extracellular space] <-> Choline [cytosol] + H+ [cytosol]
   Genes: WP_010907338.1

8. CO2 transporter via diffusion
   CO2 [extracellular space] <-> CO2 [cytosol]
   Genes: none (spontaneous)

9. Deoxyadenosine transport in via proton symport
   Deoxyadenosine [extracellular space] + H+ [extracellular space] -> Deoxyadenosine [cytosol] + H+ [cytosol]
   Genes: WP_010907113.1

10. Deoxycytidine transport in via proton symport
   Deoxycytidine [extracellular space] + H+ [extracellular space] -> Deoxycytidine [cytosol] + H+ [cytosol]
   Genes: WP_010907113.1

11. D lactate transport via proton symport
   H+ [extracellular space] + D-Lactate [extracellular space] <-> H+ [cytosol] + D-Lactate [cytosol]
   Genes: A6J57_RS05780

12. Deoxyuridine transport in via proton symport
   Deoxyuridine [extracellular space] + H+ [extracellular space] -> Deoxyuridine [cytosol] + H+ [cytosol]
   Genes: WP_010907113.1

13. Formate transport via diffusion
   Formate [extracellular space] <-> Formate [cytosol]
   Genes: focA

14. Fructose transport via PEP:Pyr PTS (f6p generating)
   Phosphoenolpyruvate [cytosol] + D-Fructose [extracellular space] -> D-Fructose 6-phosphate [cytosol] + Pyruvate [cytosol]
   Genes: A6J57_RS08525 and A6J57_RS08520 and ptsI and WP_014326130.1 and WP_038641876.1

15. Fumarate transport via proton symport (3 H)
   Fumarate [extracellular space] + 3 H+ [extracellular space] -> Fumarate [cytosol] + 3 H+ [cytosol]
   Genes: WP_014326381.1 or WP_038641314.1

16. Glycolate transport via proton symport, reversible
   Glycolate [extracellular space] + H+ [extracellular space] <-> Glycolate [cytosol] + H+ [cytosol]
   Genes: A6J57_RS05780

17. H2O transport via diffusion
   H2O [extracellular space] <-> H2O [cytosol]
   Genes: none (spontaneous)

18. H2St
   Hydrogen sulfide [extracellular space] <-> Hydrogen sulfide [cytosol]
   Genes: none (spontaneous)

19. Indole transport via proton symport, reversible
   H+ [extracellular space] + Indole [extracellular space] <-> H+ [cytosol] + Indole [cytosol]
   Genes: WP_005717571.1

20. Potassium reversible transport  via proton symport
   H+ [extracellular space] + Potassium [extracellular space] -> H+ [cytosol] + Potassium [cytosol]
   Genes: WP_016570016.1

21. L lactate reversible transport via proton symport
   H+ [extracellular space] + L-Lactate [extracellular space] <-> H+ [cytosol] + L-Lactate [cytosol]
   Genes: A6J57_RS05780

22. Malate transport via proton symport (3 H)
   3 H+ [extracellular space] + L-Malate [extracellular space] -> 3 H+ [cytosol] + L-Malate [cytosol]
   Genes: WP_014326381.1

23. Mannose-6-phosphate transport via phosphate antiport
   2 Phosphate [cytosol] + D-Mannose 6-phosphate [extracellular space] -> D-Mannose 6-phosphate [cytosol] + 2 Phosphate [extracellular space]
   Genes: WP_005723944.1

24. Sodium proton antiporter  HNA is 11
   Sodium [cytosol] + H+ [extracellular space] -> H+ [cytosol] + Sodium [extracellular space]
   Genes: WP_014326490.1

25. Sodium proton antiporter (H:NA is 1.5)
   2 Sodium [cytosol] + 3 H+ [extracellular space] -> 3 H+ [cytosol] + 2 Sodium [extracellular space]
   Genes: A6J57_RS01265 or WP_005753302.1

26. Ammonia reversible transport
   Ammonium [extracellular space] <-> Ammonium [cytosol]
   Genes: none (spontaneous)

27. Nmntp
   H+ [extracellular space] + NMN [extracellular space] -> H+ [cytosol] + NMN [cytosol]
   Genes: pnuC

28. O2 transport  diffusion
   O2 [extracellular space] <-> O2 [cytosol]
   Genes: none (spontaneous)

29. Phosphate reversible transport via symport
   H+ [extracellular space] + Phosphate [extracellular space] <-> H+ [cytosol] + Phosphate [cytosol]
   Genes: A6J57_RS02185 or WP_014326204.1 or WP_014668483.1

30. Pantothenate sodium symporter
   Sodium [extracellular space] + (R)-Pantothenate [extracellular space] <-> Sodium [cytosol] + (R)-Pantothenate [cytosol]
   Genes: WP_014325712.1

31. Na+/Proline-L symporter
   Sodium [extracellular space] + L-Proline [extracellular space] -> Sodium [cytosol] + L-Proline [cytosol]
   Genes: putP

32. Putrescine/ornithine antiporter
   Ornithine [cytosol] + Putrescine [extracellular space] <-> Putrescine [cytosol] + Ornithine [extracellular space]
   Genes: WP_010906860.1

33. Putrescine transport in via proton symport, reversible
   H+ [extracellular space] + Putrescine [extracellular space] -> H+ [cytosol] + Putrescine [cytosol]
   Genes: WP_010906860.1

34. L-serine via sodium symport
   Sodium [extracellular space] + L-Serine [extracellular space] -> Sodium [cytosol] + L-Serine [cytosol]
   Genes: WP_005722751.1

35. SO4t4 2
   2 Sodium [extracellular space] + Sulfate [extracellular space] -> 2 Sodium [cytosol] + Sulfate [cytosol]
   Genes: WP_005755681.1

36. Spermidine transport out via proton antiport
   Spermidine [cytosol] + H+ [extracellular space] -> H+ [cytosol] + Spermidine [extracellular space]

37. Succintate transport via proton symport (3 H)
   3 H+ [extracellular space] + Succinate [extracellular space] -> 3 H+ [cytosol] + Succinate [cytosol]
   Genes: WP_014326381.1

38. L-threonine  via sodium symport
   Sodium [extracellular space] + L-Threonine [extracellular space] -> Sodium [cytosol] + L-Threonine [cytosol]
   Genes: WP_005722751.1

39. Uracil transport via facilated diffusion
   Uracil [extracellular space] <-> Uracil [cytosol]
   Genes: A6J57_RS06590

40. Uridine transport in via proton symport
   H+ [extracellular space] + Uridine [extracellular space] -> H+ [cytosol] + Uridine [cytosol]
   Genes: WP_010907113.1

Genes: A6J57_RS08525, A6J57_RS08520, ptsI, WP_014326130.1, WP_038641876.1, WP_005751616.1, WP_016504225.1, WP_014326297.1, WP_014326381.1, WP_010907338.1, WP_010907113.1, A6J57_RS05780, focA, WP_038641314.1, WP_005717571.1, WP_016570016.1, WP_005723944.1, WP_014326490.1, A6J57_RS01265, WP_005753302.1, pnuC, A6J57_RS02185, WP_014326204.1, WP_014668483.1, WP_014325712.1, putP, WP_010906860.1, WP_005722751.1, WP_005755681.1, A6J57_RS06590

Subsystem: Transport, extracellular